ASPDH
Organism: Homo sapiens
Evidence: text mining, prediction, high-throughput screens or automatic expansion of pathway diagrams; not curated as such by hand
Identifier: A6ND91
Protein name: Aspartate dehydrogenase domain-containing protein

Text-mined or predicted regulation:
1. Transcription factors without a cited paper, each regulates transcription of ASPDH: HNF4A [PAZAR, DoRothEA confidence D]

Intercellular roles and location: intracellular